Propanoyl-CoA degradation in Mesembrinibis cayennensis

Class: Metabolic intermediate metabolism. Proteins placed by automatic annotation (unreviewed entries).

Sub-pathway: succinyl-CoA from propanoyl-CoA
Step 1 of 3: propionyl-CoA carboxylase (EC 6.4.1.3). Genes: Pcca (MESCAY_R07181, A0A7L0P694)
  propanoyl-CoA + hydrogencarbonate + ATP = (S)-methylmalonyl-CoA + ADP + phosphate + H(+) [RHEA:23720]
  butanoyl-CoA + hydrogencarbonate + ATP = (2S)-ethylmalonyl-CoA + ADP + phosphate + H(+) [RHEA:59520]
